Organism: Marchantia polymorpha
Source: MapMan bin assignment (MapMan store resource 538)

Genes assigned to this bin (1):
- mapoly0094s0062

MapMan bin: DNA damage response > homologous recombination repair (HR) > Smc5-Smc6 complex > NSE5-NSE6 subcomplex > component NSE5
Identifier: 14.3.4.3.1
Parent bin: DNA damage response > homologous recombination repair (HR) > Smc5-Smc6 complex > NSE5-NSE6 subcomplex
